EMBL GEMs Campylobacter helveticus ATCC 51209, a genome-scale metabolic model of Campylobacter helveticus ATCC 51209: subsystems with one or two reactions
The model file names no subsystems; reactions are grouped by the subsystem or pathway that their identifiers have in BiGG, VMH, KEGG or MetaCyc, so a group may be only a fragment of its pathway.

- Succinyl-CoA + 3-Oxoadipate => 3-Oxoadipyl-CoA + Succinate in the cytosol. 3-oxoadipate CoA-transferase (EC 2.8.3.6), no gene assigned.
Subsystem: Aromatic Compounds Degradation, B Ketoadipate pathway

- Coenzyme A + 3-Oxoadipyl-CoA => Acetyl-CoA + Succinyl-CoA in the cytosol. 3-oxoadipyl-CoA thiolase (EC 2.3.1.174), encoded by CHELV3228_RS01185.
Subsystem: Benzoate degradation

- 5-amino-1-(5-phospho-D-ribosyl)imidazole + 2 H+ => 4-Amino-5-hydroxymethyl-2-methylpyrimidine + Glycolaldehyde + Phosphate in the cytosol. 4 amino 5 hydroxymethyl 2 methylpyrimidine synthetase, encoded by thiC.
Subsystem: Thiamine metabolism

- 5-amino-1-(5-phospho-D-ribosyl)imidazole + CO2 <=> 5-amino-1-(5-phospho-D-ribosyl)imidazole-4-carboxylate + H+ in the cytosol. Phosphoribosylaminoimidazole carboxylase (EC 4.1.1.21), encoded by purE.
Subsystem: IMP Biosynthesis

- 2-Oxoglutarate + D-Alanine <=> D-Glutamate + Pyruvate in the cytosol. D-alanine transaminase (EC 2.6.1.21), encoded by CHELV3228_RS06995.
Subsystem: Stickland Reaction

- Chorismate + Ammonium => Anthranilate + H+ + H2O + Pyruvate in the cytosol. Anthranilate synthase 2 (EC 4.1.3.27), encoded by CHELV3228_RS05600 and CHELV3228_RS06815.
Subsystem: Phenylalanine, tyrosine and tryptophan biosynthesis

- ATP [cytosol] + H2O [cytosol] + L-Arginine [extracellular space] => ADP [cytosol] + L-Arginine [cytosol] + H+ [cytosol] + Phosphate [cytosol]. L-arginine transport via ABC system (EC 3.6.3.21), encoded by WP_082199654.1 and CHELV3228_RS04130 and CHELV3228_RS08225.
- ATP [cytosol] + H2O [cytosol] + L-Threonine [extracellular space] => ADP [cytosol] + H+ [cytosol] + Phosphate [cytosol] + L-Threonine [cytosol]. L-threonine transport via ABC system, encoded by CHELV3228_RS07310 and CHELV3228_RS07315 and CHELV3228_RS07320 and CHELV3228_RS07325 and CHELV3228_RS07335.
Subsystem: ATP-driven transport

- Acetoacetyl-ACP + 23 H+ + 7 Malonyl-[acyl-carrier protein] + 16 Nicotinamide adenine dinucleotide phosphate - reduced => 7 Acyl carrier protein + 7 CO2 + 8 H2O + 16 Nicotinamide adenine dinucleotide phosphate + Octadecanoyl-ACP (n-C18:0ACP) in the cytosol. C180SN, encoded by fabI and CHELV3228_RS05750 and fabG and fabZ.
- 2 H+ + Malonyl-[acyl-carrier protein] + Nicotinamide adenine dinucleotide phosphate - reduced + Palmitoyl-ACP (n-C16:0ACP) => (R)-3-Hydroxyoctadecanoyl-[acyl-carrier protein] + Acyl carrier protein + CO2 + Nicotinamide adenine dinucleotide phosphate in the cytosol. KAS HP2, encoded by fabI and CHELV3228_RS05750 and fabG and fabZ.
Subsystem: Fatty acid synthesis

- 2 H+ + Hydrogen peroxide + 2 Ferrocytochrome c-553 => 2 H2O + 2 Ferricytochrome c-553 in the cytosol. CCP (EC 1.11.1.5), encoded by CHELV3228_RS05715.
Subsystem: ROS Detoxification

- H2O + CDP-Diacylglycerol Hp specific => CMP + 2 H+ + Phosphatidic acid Hp specific in the cytosol. CDAPPA HP (EC 3.6.1.26), no gene assigned.
- CTP + H+ + Phosphatidic acid Hp specific <=> Diphosphate + CDP-Diacylglycerol Hp specific in the cytosol. DASYN HP (EC 2.7.7.41), encoded by CHELV3228_RS06210.
Subsystem: Glycerolipid Synthesis

- ATP + Ammonium + UTP => ADP + CTP + 2 H+ + Phosphate in the cytosol. CTP synthase  NH3 (EC 6.3.4.2), encoded by CHELV3228_RS08105.
Subsystem: Nucleotide Metabolism

- H+ + Nicotinamide adenine dinucleotide phosphate - reduced + O2 + Stearoyl-CoA (n-C18:0CoA) => 2 H2O + Nicotinamide adenine dinucleotide phosphate + Octadecenoyl-CoA (n-C18:1CoA) in the cytosol. Stearoyl CoA desaturase  n C180CoA   n C181CoA (EC 1.14.19.1), no gene assigned.
Subsystem: Fatty Acid Metabolism

- (S)-Dihydroorotate + Menaquinone 6 <=> Orotate + Menaquinol 6 in the cytosol. DHORD3 (EC 1.3.3.1), encoded by CHELV3228_RS02655.
Subsystem: UTP/CTP de novo Synthesis

- ATP + Coenzyme A + Tetradecanoate (n-C14:0) => AMP + Diphosphate + Tetradecanoyl-CoA (n-C14:0CoA) in the cytosol. Fatty acid  CoA ligase  tetradecanoate, encoded by CHELV3228_RS04315.
Subsystem: Fatty Acid Degradation

- Formate + Nicotinamide adenine dinucleotide => CO2 + Nicotinamide adenine dinucleotide - reduced in the cytosol. Formate dehydrogenase (EC 1.2.1.2), encoded by (fdhD and WP_082199084.1) or (fdhD and phsA).
Subsystem: Methane metabolism

- CO2 + H+ + Ferredoxin (reduced form 4:2) => Formate + Ferredoxin (oxidized form 4:2) in the cytosol. Formate Dehydrogenase(Ferredoxin dependent), encoded by phsA.
Subsystem: Wood Ljungadhl Pathway

- 2 Flavodoxin reduced + H+ + Nicotinamide adenine dinucleotide - reduced + 2 Nicotinamide adenine dinucleotide phosphate <=> 2 Flavodoxin semi oxidized + Nicotinamide adenine dinucleotide + 2 Nicotinamide adenine dinucleotide phosphate - reduced in the cytosol. Flavodoxin : nadp reductase, no gene assigned.
- 2 H2 + Nicotinamide adenine dinucleotide phosphate + Ferredoxin (oxidized form 4:2) <=> 3 H+ + Nicotinamide adenine dinucleotide phosphate - reduced + Ferredoxin (reduced form 4:2) in the cytosol. Ferredoxin NADPH linked hydrogenase, no gene assigned.
Subsystem: Energy Metabolism

- 4-Aminobutanoate [cytosol] + L-Glutamate [extracellular space] <=> L-Glutamate [cytosol] + 4-Aminobutanoate [extracellular space]. 4-aminobutyrate/glutamate antiport, no gene assigned.
Subsystem: Putative Transporters

- Glycolate + O2 => Glyoxylate + Hydrogen peroxide in the cytosol. Glycolate oxidase (EC 1.1.3.15), encoded by CHELV3228_RS01135.
Subsystem: Glyoxylate and dicarboxylate metabolism

- CO2 + H2O <=> H+ + Bicarbonate in the cytosol. HCO3 equilibration reaction (EC 4.2.1.1), encoded by CHELV3228_RS08870 (can also be spontaneous).
Subsystem: Butanoate metabolism

- GTP + H+ + D-Mannose 1-phosphate => GDP-D-mannose + Diphosphate in the cytosol. Mannose 1 phosphate guanylyltransferase (EC 2.7.7.13), encoded by hddC or CHELV3228_RS08405.
Subsystem: Fructose and mannose metabolism

- 2-Methylcitrate <=> Methylisocitrate in the cytosol. Methyl cis aconitase, no gene assigned.
Subsystem: Carbohydrates and related molecules

- 2-C-methyl-D-erythritol 2,4-cyclodiphosphate + H+ => 1-hydroxy-2-methyl-2-(E)-butenyl 4-diphosphate + H2O in the cytosol. 2C-methyl-D-erythritol 2,4 cyclodiphosphate dehydratase, encoded by ispG.
Subsystem: Polyprenyl Metabolism

- H+ + Nicotinate + 5-Phospho-alpha-D-ribose 1-diphosphate => Nicotinate D-ribonucleotide + Diphosphate in the cytosol. NAPRTase (EC 2.4.2.11), encoded by WP_082200791.1.
Subsystem: Nicotinate and nicotinamide metabolism

- ATP + H2O => ADP + H+ + Phosphate in the cytosol. Nucleoside-triphosphatase (ATP) (EC 3.6.4.9), encoded by ftsH or dnaK.
- ATP + H2O => ADP + H+ + Phosphate in the cytosol. ATP maintenance requirement (EC 3.6.1.15, 3.6.1.3, 3.6.1.5), spontaneous (no gene).
Subsystem: Biomass and maintenance functions

- Nitrate + Reduced thioredoxin => H2O + Nitrite + Oxidized thioredoxin in the cytosol. NTRARz, encoded by CHELV3228_RS03050.
Subsystem: Nitrite metabolism

- Acetoacetate + Succinyl-CoA => Acetoacetyl-CoA + Succinate in the cytosol. 3-oxoacid CoA-transferase (Succinyl-CoA: acetoacetate) (EC 2.8.3.5), encoded by CHELV3228_RS01190 and CHELV3228_RS01195.
Subsystem: Central Metabolism

- H+ + Oxalate => CO2 + Formate in the cytosol. Oxalate decarboxylase (EC 4.1.1.2), no gene assigned.
Subsystem: Photorespiration/Glyoxylate Degredation

- H2O + 3'-Phosphoadenylyl sulfate => 2 H+ + Adenosine 3',5'-bisphosphate + Sulfate in the cytosol. PAPSSH (EC 3.6.2.2), no gene assigned.
- 8 H+ + Sulfite + 6 Periplasmic cytochromes c type - reduced => 3 H2O + Hydrogen sulfide + 6 Periplasmic cytochromes c type oxidized in the periplasm. Sulfite reductase (cytochrome) periplasmic, encoded by CHELV3228_RS03155.
Subsystem: Sulfur metabolism

- ATP + Diphosphate => ADP + Inorganic triphosphate in the cytosol. Polyphosphate kinase, encoded by CHELV3228_RS02695 or ppk2.
- ATP + Phosphate => ADP + Diphosphate in the cytosol. Polyphosphate kinase, encoded by ppk2.
Subsystem: Respiration

- ATP + N2-Formyl-N1-(5-phospho-D-ribosyl)glycinamide + L-Glutamine + H2O => ADP + 2-(Formamido)-N1-(5-phospho-D-ribosyl)acetamidine + L-Glutamate + 2 H+ + Phosphate in the cytosol. Phosphoribosylformylglycinamidine synthase (EC 6.3.5.3), encoded by purL and purS and WP_082200477.1.
Subsystem: Nucleotides and nucleic acids

- Isochorismate + Succinic semialdehyde => 2-Succinyl-6-hydroxy-2,4-cyclohexadiene-1-carboxylate + Pyruvate in the cytosol. SHCHCS, no gene assigned.
Subsystem: Cofactor Metabolism

- Succinate [cytosol] + Fumarate [extracellular space] <=> Fumarate [cytosol] + Succinate [extracellular space]. Succinate:fumarate antiporter, encoded by dcuC or CHELV3228_RS07155 or CHELV3228_RS08955.
Subsystem: FUM transport

- L-Allo-threonine => Acetaldehyde + Glycine in the cytosol. L-allo-Threonine Aldolase (EC 4.1.2.5), no gene assigned.
Subsystem: Glycine, serine, alanine, and threonine metabolism

- DUMP + Reduced FMN + 5,10-Methylenetetrahydrofolate => DTMP + FMN + 5,6,7,8-Tetrahydrofolate in the cytosol. TMDSf (EC 2.1.1.45), encoded by thyX.
Subsystem: Nucleotide interconversion